Pathway: Carbapenem biosynthesis - Acinetobacter lactucae
KEGG pathway alc00332
Organism: Acinetobacter lactucae (Prokaryotes > Bacteria > other Gammaproteobacteria > Acinetobacter)
Projected from a reference pathway through KEGG orthologs, so not all of it need apply to this organism.
Class: Metabolism > Biosynthesis of other secondary metabolites

Carbapenems are broad-spectrum beta-lactam antibiotics, which are often considered as the antibiotics of last resort. A naturally occurring carbapenem, thienamycin, was first discovered in Streptomyces cattleya. This diagram shows how a simple carbapenem, carbapenem-3-carboxylate, is synthesized from malonyl-CoA and pyrroline-5-carboxylate. For structurally complex carbapenems, such as thienamycin, olivanic acid, epi-thienamycin and carbapenems of the OA-6129 group, uncertainty remains about the mechanism and timing for the inversion of the C-5 carbapenam bridgehead, the desaturation of the C-2/C-3 bond and the attachment of the C-2 and C-6 side chains.

Reactions:
- L-Glutamate => L-Glutamyl 5-phosphate. ATP + L-Glutamate <=> ADP + L-Glutamyl 5-phosphate (R00239, EC 2.7.2.11). Catalysed by glutamate 5-kinase: OTEC02_04895.
- L-Glutamyl 5-phosphate => L-Glutamate 5-semialdehyde. L-Glutamate 5-semialdehyde + Orthophosphate + NADP+ <=> L-Glutamyl 5-phosphate + NADPH + H+ (R03313, EC 1.2.1.41). Catalysed by glutamate-5-semialdehyde dehydrogenase: OTEC02_16300.
